Organism: Metschnikowia bicuspidata. Proteins placed by automatic annotation (unreviewed entries).

Sub-pathway: L-valine from pyruvate
Step 1 of 4: acetolactate synthase (EC 2.2.1.6). Genes: METBISCDRAFT_26515 (A0A4P9ZGM0)
  2 pyruvate + H(+) = (2S)-2-acetolactate + CO2 [RHEA:25249]
Step 2 of 4: ketol-acid reductoisomerase (NADP(+)) (EC 1.1.1.86); ketol-acid reductoisomerase [NAD(P)(+)] (EC 1.1.1.383). Genes: METBISCDRAFT_12549 (A0A4V1J3I7)
  (2R)-2,3-dihydroxy-3-methylbutanoate + NADP(+) = (2S)-2-acetolactate + NADPH + H(+) [RHEA:22068]
  (2R,3R)-2,3-dihydroxy-3-methylpentanoate + NADP(+) = (S)-2-ethyl-2-hydroxy-3-oxobutanoate + NADPH + H(+) [RHEA:13493]

Not placed at a step:
Other members. Genes: METBISCDRAFT_30539 (A0A4P9ZES5)

Pathway: L-valine biosynthesis (amino-acid biosynthesis) in Metschnikowia bicuspidata.
